Protein biosynthesis > aminoacyl-tRNA synthetase activities > proline-tRNA ligase
Micromonas commoda, MapMan bin assignment (PLAZA 5.0)

Identifier: 17.2.17
Parent bin: Protein biosynthesis > aminoacyl-tRNA synthetase activities

Genes assigned to this bin (2):
- MCO06G048
- MCO14G216
